Serine biosynthesis in Chitinolyticbacter meiyuanensis SYBC-H1

Genome GCF_008033135.1 (Betaproteobacteria); 4 of 4 orthologous groups present.

- SerA, Phosphoglycerate dehydrogenase (COG0111; EC 1.1.1.95): FLM21_RS10290 (WP_148715482.1, 307 aa), FLM21_RS13835 (WP_148716129.1, 322 aa)
  (2R)-3-phosphoglycerate + NAD(+) = 3-phosphooxypyruvate + NADH + H(+)
- SerC, Phosphoserine aminotransferase (COG1932; EC 2.6.1.52): FLM21_RS08815 (WP_148715218.1, 360 aa)
  (1) O-phospho-L-serine + 2-oxoglutarate = 3-phosphooxypyruvate + L-glutamate. (2) 4-(phosphooxy)-L-threonine + 2-oxoglutarate = (R)-3-hydroxy-2-oxo-4-phosphooxybutanoate + L-glutamate
- SerB, Phosphoserine phosphatase (COG0560; EC 3.1.3.3): FLM21_RS11370 (WP_148715679.1, 279 aa)
  (1) O-phospho-L-serine + H2O = L-serine + phosphate. (2) O-phospho-D-serine + H2O = D-serine + phosphate
- GlyA, Glycine/serine hydroxymethyltransferase (COG0112; EC 2.1.2.1): FLM21_RS07050 (WP_148714890.1, 414 aa)
  (6R)-5,10-methylene-5,6,7,8-tetrahydrofolate + glycine + H2O = (6S)-5,6,7,8-tetrahydrofolate + L-serine
